D-Allulose Degradation (SMP0343681)

Organism: Parabacteroides goldsteinii dnLKV18
Category: Metabolite Pathway / Metabolic
Propagated by homology from SMP0000845

Summary
D-allose can be used as source of carbon for E.coli. D-allose is imported into E.coli by D-allose ABC transporter without phosphorylation. Allose-6-phosphate isomerase and allulose-6-phosphate 3-epimerase catalyze the remaining reactions resulting in D-allulose 6 phosphate and Beta-D-fructofuranose 6-phosphate respectively. Once Beta D fructofuranose 6-phosphate is synthesized, it can be used in the glycolysis and pyruvatedehydrogenase pathway.

Compounds and other labels in the diagram
ABC Transporter; Adenosine diphosphate; Adenosine triphosphate; aldehydo-D-allose 6-phosphate; D-allopyranose; D-allulose 6-phosphate; Hydrogen Ion; Phosphate; Protein; transcriptional regulator; Water; β-D-fructofuranose 6-phosphate